A KEGG organism pathway
Organism: Streptomyces cyaneochromogenes (Prokaryotes > Bacteria > Actinomycetota > Streptomyces)
Genes are placed on KEGG's reference pathway by orthology. The organism may not use every step.

Genes
  secY (EJ357_27795): preprotein translocase subunit SecY [K03076]
  secE (EJ357_27535): preprotein translocase subunit SecE [K03073]
  secG (EJ357_11260): preprotein translocase subunit SecG [K03075]
  secD (EJ357_08355): protein translocase subunit SecD [K03072]
  secF (EJ357_08350): protein translocase subunit SecF [K03074]
  secD (EJ357_24370): protein translocase subunit SecD [K12257]
  yajC (EJ357_08360): preprotein translocase subunit YajC [K03210]
  EJ357_17195: YidC/Oxa1 family membrane protein insertase [K03217]
  yidC (EJ357_23260): membrane protein insertase YidC [K03217]
  secA (EJ357_18080): preprotein translocase subunit SecA [K03070; EC 7.4.2.8]
  EJ357_32995: signal recognition particle protein [K03106; EC 3.6.5.4]
  ffs (EJ357_22015): signal recognition particle sRNA small type [K01983]
  ftsY (EJ357_32965): signal recognition particle-docking protein FtsY [K03110]
  EJ357_12485: ArsA family ATPase [K01551; EC 7.3.2.7, 7.3.-.-]
  EJ357_09100: Sec-independent protein translocase subunit TatA [K03116]
  EJ357_38440: translocase [K03116]
  EJ357_30380: Sec-independent protein translocase subunit TatB [K03117]
  tatC (EJ357_09095): twin-arginine translocase subunit TatC [K03118]
  lepB (EJ357_18205): signal peptidase I [K03100; EC 3.4.21.89]
  lepB (EJ357_33045): signal peptidase I [K03100; EC 3.4.21.89]
  lepB (EJ357_33050): signal peptidase I [K03100; EC 3.4.21.89]
  lepB (EJ357_33055): signal peptidase I [K03100; EC 3.4.21.89]
  lepB (EJ357_33060): signal peptidase I [K03100; EC 3.4.21.89]
  EJ357_12175: signal peptidase II [K03101; EC 3.4.23.36]

Name of this pathway: Protein export - Streptomyces cyaneochromogenes
KEGG pathway scya03060
Class: Genetic Information Processing > Folding, sorting and degradation
